Alanine, aspartate and glutamate metabolism - Mycobacterium ostraviense
KEGG pathway mot00250
Organism: Mycobacterium ostraviense (Prokaryotes > Bacteria > Actinomycetota > Mycobacterium)
Projected from a reference pathway through KEGG orthologs, so not all of it need apply to this organism.
Class: Metabolism > Amino acid metabolism

GABA (gamma-Aminobutyrate) shunt (module M00027, complete in this genome)
(1) L-Glutamate => 4-Aminobutanoate. L-Glutamate <=> 4-Aminobutanoate + CO2 (R00261, EC 4.1.1.15). Catalysed by glutamate decarboxylase: LTS72_20060.
(2) 4-Aminobutanoate <=> Succinate semialdehyde. 4-Aminobutanoate + 2-Oxoglutarate <=> Succinate semialdehyde + L-Glutamate (R01648, EC 2.6.1.19). Catalysed by 4-aminobutyrate aminotransferase / (S)-3-amino-2-methylpropionate transaminase / 5-aminovalerate transaminase: gabT (LTS72_13825).
(3) Succinate semialdehyde => Succinate. Succinate semialdehyde + NAD+ + H2O <=> Succinate + NADH + H+ (R00713, EC 1.2.1.16). Catalysed by succinate-semialdehyde dehydrogenase / glutarate-semialdehyde dehydrogenase: LTS72_17640, LTS72_23490, LTS72_26440. Alternatively: Succinate semialdehyde + NADP+ + H2O <=> Succinate + NADPH + H+ (R00714, EC 1.2.1.16, 1.2.1.79). Catalysed by succinate-semialdehyde dehydrogenase / glutarate-semialdehyde dehydrogenase: LTS72_17640, LTS72_23490, LTS72_26440.

Further reactions
L-Glutamate <=> Ammonia + 2-Oxoglutarate. L-Glutamate + NAD+ + H2O <=> 2-Oxoglutarate + Ammonia + NADH + H+ (R00243, EC 1.4.1.2). Catalysed by glutamate dehydrogenase: LTS72_05680.
L-Glutamate <=> Ammonia + 2-Oxoglutarate. L-Glutamate + NADP+ + H2O <=> 2-Oxoglutarate + Ammonia + NADPH + H+ (R00248, EC 1.4.1.13). Catalysed by glutamate synthase (NADPH) large chain: gltB (LTS72_25545); glutamate synthase (NADPH) small chain: LTS72_25550.
L-Glutamine + 2-Oxoglutarate => L-Glutamate. 2 L-Glutamate + NADP+ <=> L-Glutamine + 2-Oxoglutarate + NADPH + H+ (R00114, EC 1.4.1.13). Catalysed by glutamate synthase (NADPH) large chain: gltB; glutamate synthase (NADPH) small chain: LTS72_25550.
L-Glutamate => L-Glutamine. ATP + L-Glutamate + Ammonia <=> ADP + Orthophosphate + L-Glutamine (R00253, EC 6.3.1.2). Catalysed by glutamine synthetase: LTS72_08200, glnA (LTS72_08245).
L-Glutamine => Ammonia + L-Glutamate. L-Glutamine + H2O <=> L-Glutamate + Ammonia (R00256, EC 3.5.1.2, 6.3.5.5). Catalysed by carbamoyl-phosphate synthase large subunit: carB (LTS72_13440); carbamoyl-phosphate synthase small subunit: carA (LTS72_13445); phosphoribosylformylglycinamidine synthase subunit PurQ / glutaminase: purQ (LTS72_00680).
L-Glutamine => Carbamoyl phosphate. 2 ATP + L-Glutamine + HCO3- + H2O <=> 2 ADP + Orthophosphate + L-Glutamate + Carbamoyl phosphate (R00575, EC 6.3.5.5). Catalysed by carbamoyl-phosphate synthase large subunit: carB; carbamoyl-phosphate synthase small subunit: carA.
L-Glutamine => D-Glucosamine 6-phosphate. L-Glutamine + D-Fructose 6-phosphate <=> L-Glutamate + D-Glucosamine 6-phosphate (R00768, EC 2.6.1.16). Catalysed by glutamine---fructose-6-phosphate transaminase (isomerizing): glmS (LTS72_20075).
L-Glutamine => 5-Phosphoribosylamine. 5-Phosphoribosylamine + Diphosphate + L-Glutamate <=> L-Glutamine + 5-Phospho-alpha-D-ribose 1-diphosphate + H2O (R01072, EC 2.4.2.14). Catalysed by amidophosphoribosyltransferase: purF (LTS72_00790).
(S)-1-Pyrroline-5-carboxylate <=> L-Glutamate. (S)-1-Pyrroline-5-carboxylate + NAD+ + 2 H2O <=> L-Glutamate + NADH + H+ (R00707, EC 1.2.1.88). Catalysed by 1-pyrroline-5-carboxylate dehydrogenase: pruA (LTS72_04015).
(S)-1-Pyrroline-5-carboxylate <=> L-Glutamate. (S)-1-Pyrroline-5-carboxylate + NADP+ + 2 H2O <=> L-Glutamate + NADPH + H+ (R00708, EC 1.2.1.88). Catalysed by 1-pyrroline-5-carboxylate dehydrogenase: pruA.
L-Alanine <=> Pyruvate. L-Alanine + 2-Oxoglutarate <=> Pyruvate + L-Glutamate (R00258, EC 2.6.1.2). Catalysed by alanine-synthesizing transaminase: LTS72_22835.
Pyruvate => L-Alanine. L-Alanine + NAD+ + H2O <=> Pyruvate + Ammonia + NADH + H+ (R00396, EC 1.4.1.1). Catalysed by alanine dehydrogenase: ald (LTS72_21225).
L-Aspartate => Oxaloacetate. L-Aspartate + H2O + Oxygen <=> Oxaloacetate + Ammonia + Hydrogen peroxide (R00357, EC 1.4.3.16). Catalysed by L-aspartate oxidase: LTS72_12330.
L-Asparagine => L-Aspartate. L-Asparagine + H2O <=> L-Aspartate + Ammonia (R00485, EC 3.5.1.1). Catalysed by L-asparaginase: LTS72_12580.
L-Aspartate <=> L-Asparagine. ATP + L-Aspartate + L-Glutamine + H2O <=> AMP + Diphosphate + L-Asparagine + L-Glutamate (R00578, EC 6.3.5.4). Catalysed by asparagine synthase (glutamine-hydrolysing): asnB (LTS72_08390).
L-Aspartate => N6-(1,2-Dicarboxyethyl)-AMP. GTP + IMP + L-Aspartate <=> GDP + Orthophosphate + N6-(1,2-Dicarboxyethyl)-AMP (R01135, EC 6.3.4.4). Catalysed by adenylosuccinate synthase: LTS72_22545.
N6-(1,2-Dicarboxyethyl)-AMP => Fumarate. N6-(1,2-Dicarboxyethyl)-AMP <=> Fumarate + AMP (R01083, EC 4.3.2.2). Catalysed by adenylosuccinate lyase: purB (LTS72_00590).
L-Aspartate => N-Carbamoyl-L-aspartate. Carbamoyl phosphate + L-Aspartate <=> Orthophosphate + N-Carbamoyl-L-aspartate (R01397, EC 2.1.3.2). Catalysed by aspartate carbamoyltransferase catalytic subunit: LTS72_13460.
L-Aspartate => N-(L-Arginino)succinate. ATP + L-Citrulline + L-Aspartate <=> AMP + Diphosphate + N-(L-Arginino)succinate (R01954, EC 6.3.4.5). Catalysed by argininosuccinate synthase: LTS72_11890.
N-(L-Arginino)succinate => Fumarate. N-(L-Arginino)succinate <=> Fumarate + L-Arginine (R01086, EC 4.3.2.1). Catalysed by argininosuccinate lyase: argH (LTS72_11885).

Compounds on the reference map, across all species
Ammonia; Pyruvate; L-Glutamate; 2-Oxoglutarate; Oxaloacetate; L-Alanine; Succinate; L-Aspartate; L-Glutamine; Fumarate; L-Asparagine; Citrate; Carbamoyl phosphate; Succinate semialdehyde; 4-Aminobutanoate; D-Glucosamine 6-phosphate; D-Aspartate; N-Carbamoyl-L-aspartate; 2-Oxoglutaramate; N-Acetyl-L-aspartate; 2-Oxosuccinamate; 5-Phosphoribosylamine; N-(L-Arginino)succinate; N6-(1,2-Dicarboxyethyl)-AMP; (S)-1-Pyrroline-5-carboxylate; N-Acetylaspartylglutamate; beta-Citryl-L-glutamate; N-Acetylaspartylglutamylglutamate

Modules complete in this genome
GABA (gamma-Aminobutyrate) shunt (M00027)

Related pathways
Glycolysis / Gluconeogenesis; Citrate cycle (TCA cycle); Arginine biosynthesis; Purine metabolism; Pyrimidine metabolism; Glycine, serine and threonine metabolism; Monobactam biosynthesis; Lysine biosynthesis; Arginine and proline metabolism; Histidine metabolism; beta-Alanine metabolism; Cyanoamino acid metabolism; D-Amino acid metabolism; Glutathione metabolism; Amino sugar and nucleotide sugar metabolism; Pyruvate metabolism; Glyoxylate and dicarboxylate metabolism; Butanoate metabolism; C5-Branched dibasic acid metabolism; Nicotinate and nicotinamide metabolism; Pantothenate and CoA biosynthesis; Porphyrin metabolism; Nitrogen metabolism
